Organism: Lactuca sativa
Source: MapMan bin assignment (PLAZA 5.0)

Genes assigned to this bin (5):
Lsat_1_v5_gn_2_46361, Lsat_1_v5_gn_6_109560, Lsat_1_v5_gn_7_43720, Lsat_1_v5_gn_6_20261, Lsat_1_v5_gn_5_93700

MapMan bin: Carbohydrate metabolism > sucrose metabolism > biosynthesis > sucrose-phosphate synthase
Identifier: 3.1.2.7
Parent bin: Carbohydrate metabolism > sucrose metabolism > biosynthesis
